Path2Models BMID000000141488: Geraniol degradation
Organism: Brucella ovis (strain ATCC 25840 / 63/290 / NCTC 10512)
6 reactions and 6 genes.
The model assigns no subsystems; reactions are grouped by the KEGG pathway of their KEGG reaction, so a group may be only a fragment of its pathway. Arrows are two-way because the pipeline did not curate directions.

1. 3-methylcrotonyl-CoA:acetyl-CoA C-acyltransferase, EC 2.3.1.16
   CoA + 5-methyl-3-oxo-4-hexenoyl-CoA <-> acetyl-CoA(4-) + 3-methylbut-2-enoyl-CoA  (intracellular)
   Genes: pcaF

2. 7-methyl-3-oxo-6-octenoyl-CoA:acetyl-CoA C-acyltransferase, EC 2.3.1.-, 2.3.1.16
   CoA + 7-methyl-3-oxooct-6-enoyl-CoA OK <-> acetyl-CoA(4-) + 5-methylhex-4-enoyl-CoA  (intracellular)
   Genes: pcaF

3. R08092, EC 1.3.99.-
   FADH2 + (2E)-5-methylhexa-2,4-dienoyl-CoA <-> 5-methylhex-4-enoyl-CoA + FAD  (intracellular)
   Genes: BOV_RS06310 or BOV_RS12330

4. 3-hydroxy-5-methylhex-4-enoyl-CoA:NAD+ oxidoreductase, EC 1.1.1.35
   H(+) + NADH(2-) + 5-methyl-3-oxo-4-hexenoyl-CoA <-> 3-hydroxy-5-methylhex-4-enoyl-CoA + NAD(+)  (intracellular)
   Genes: BOV_RS14105

5. 3-hydroxy-5-methylhex-4-enoyl-CoA hydro-lyase, EC 4.2.1.-, 4.2.1.17
   H2O + (2E)-5-methylhexa-2,4-dienoyl-CoA <-> 3-hydroxy-5-methylhex-4-enoyl-CoA  (intracellular)
   Genes: BOV_RS10315 or BOV_RS14105

6. 3-hydroxy-3-(4-methylpent-3-en-1-yl)glutaryl-CoA acetate-lyase (7-methyl-3-oxooct-6-enoyl-CoA-forming), EC 4.1.3.26, 4.1.3.4
   4 H(+) + acetate + 7-methyl-3-oxooct-6-enoyl-CoA OK <-> 4 H(+) + 3-hydroxy-3-(4-methylpent-3-en-1-yl)glutaryl-CoA(5-)  (intracellular)
   Genes: BOV_RS00075